# Steroid degradation - Euzebya pacifica
KEGG pathway euz00984
Organism: Euzebya pacifica (Prokaryotes > Bacteria > Actinomycetota > Euzebya)
Projected from a reference pathway through KEGG orthologs, so not all of it need apply to this organism.
Class: Metabolism > Xenobiotics biodegradation and metabolism

[Reactions]
- Cholesterol => Cholest-4-en-3-one. Cholesterol + Oxygen <=> Cholest-4-en-3-one + Hydrogen peroxide (R01459, EC 1.1.3.6). Catalysed by cholesterol oxidase: DVS28_a1836.
- Androstenedione => Androsta-1,4-diene-3,17-dione. Androstenedione + Acceptor <=> Androsta-1,4-diene-3,17-dione + Reduced acceptor (R09884, EC 1.3.99.4). Catalysed by 3-oxosteroid 1-dehydrogenase: DVS28_a4225.
- 3-[(3aS,4S,5R,7aS)-5-Hydroxy-7a-methyl-1-oxooctahydro-1H-inden-4-yl]-3-oxopropanoyl-CoA => Acetyl-CoA + (3aS,4S,5R,7aS)-5-Hydroxy-7a-methyl-1-oxooctahydro-1H-indene-4-carboxyl-CoA. 3-[(3aS,4S,5R,7aS)-5-Hydroxy-7a-methyl-1-oxooctahydro-1H-inden-4-yl]-3-oxopropanoyl-CoA + CoA <=> (3aS,4S,5R,7aS)-5-Hydroxy-7a-methyl-1-oxooctahydro-1H-indene-4-carboxyl-CoA + Acetyl-CoA (R13479, EC 2.3.1.16). Catalysed by acetyl-CoA acyltransferase: DVS28_a4203, DVS28_a4265, DVS28_a5091.
- 9-Carboxy-6-methyl-3,7-dioxononanoyl-CoA => Acetyl-CoA + 7-Carboxy-4-methyl-5-oxoheptanoyl-CoA. 9-Carboxy-6-methyl-3,7-dioxononanoyl-CoA + CoA <=> 7-Carboxy-4-methyl-5-oxoheptanoyl-CoA + Acetyl-CoA (R13483, EC 2.3.1.16). Catalysed by acetyl-CoA acyltransferase: DVS28_a4203, DVS28_a4265, DVS28_a5091.
- (25R)-3-Oxocholest-4-en-26-oyl-CoA <=> (25S)-3-Oxocholest-4-en-26-oyl-CoA (R13462, EC 5.1.99.4). Catalysed by alpha-methylacyl-CoA racemase: DVS28_a2046, DVS28_a4849.
- 5-Androstene-3,17-dione <=> Androstenedione (R09955, EC 5.3.3.1). Catalysed by steroid Delta-isomerase: DVS28_a4276, DVS28_a4726.
- 3,24-Dioxocholest-4-en-26-oyl-CoA => Propanoyl-CoA + 3-Oxochol-4-en-24-oyl-CoA. 3,24-Dioxocholest-4-en-26-oyl-CoA + CoA <=> 3-Oxochol-4-en-24-oyl-CoA + Propanoyl-CoA (R13467, EC 2.3.1.16). Catalysed by acetyl-CoA acyltransferase: DVS28_a4203, DVS28_a4265, DVS28_a5091.
- 3,22-Dioxochol-4-en-24-oyl-CoA => Acetyl-CoA + 3-Oxopregnene-20-carboxyl-CoA. 3,22-Dioxochol-4-en-24-oyl-CoA + CoA <=> 3-Oxopregnene-20-carboxyl-CoA + Acetyl-CoA (R13471, EC 2.3.1.16). Catalysed by acetyl-CoA acyltransferase: DVS28_a4203, DVS28_a4265, DVS28_a5091.
